inosine-5'-phosphate biosynthesis II

Organism: Escherichia coli Nissle 1917
Source: ECOL316435-WGSCyc 22.0 (computationally predicted pathway/genome database)

Identifier: PWY-6124
Synonyms: IMP biosynthesis II
Pathway class: Inosine-5'-phosphate Biosynthesis
Part of: superpathway of purine nucleotides de novo biosynthesis I
Linked pathways: IMP -> superpathway of guanosine nucleotides de novo biosynthesis II -> superpathway of adenosine nucleotides de novo biosynthesis II; 5-amino-1-(5-phospho-D-ribosyl)imidazole -> 5-Aminoimidazole Ribonucleotide Biosynthesis
Evidence: computational

Reactions in order:
1. 5-amino-1-(5-phospho-D-ribosyl)imidazole + CO2 => 2 H+ + 5-amino-1-(5-phospho-D-ribosyl)imidazole-4-carboxylate (EC 4.1.1.21; AIRCARBOXY-RXN)
   enzyme: Phosphoribosylaminoimidazole carboxylase catalytic subunit, encoded by GNBM-1637
   enzyme: Phosphoribosylaminoimidazole carboxylase ATPase subunit, encoded by GNBM-1636
2. ATP + 5-amino-1-(5-phospho-D-ribosyl)imidazole-4-carboxylate + L-aspartate => H+ + ADP + phosphate + 5'-phosphoribosyl-4-(N-succinocarboxamide)-5-aminoimidazole (EC 6.3.2.6; SAICARSYN-RXN)
   enzyme: Phosphoribosylaminoimidazole-succinocarboxamide synthase, encoded by GNBM-457
3. 5'-phosphoribosyl-4-(N-succinocarboxamide)-5-aminoimidazole => fumarate + aminoimidazole carboxamide ribonucleotide (EC 4.3.2.2; AICARSYN-RXN)
   enzyme: Adenylosuccinate lyase, encoded by GNBM-3867
4. 10-formyl-tetrahydrofolate + aminoimidazole carboxamide ribonucleotide => tetrahydrofolate + phosphoribosyl-formamido-carboxamide (EC 2.1.2.3; AICARTRANSFORM-RXN)
   enzyme: IMP cyclohydrolase, encoded by GNBM-4529
5. phosphoribosyl-formamido-carboxamide => IMP + H2O (EC 3.5.4.10; IMPCYCLOHYDROLASE-RXN)
   enzyme: IMP cyclohydrolase, encoded by GNBM-4529

Genes (5): GNBM-1637, GNBM-1636, GNBM-457, GNBM-3867, GNBM-4529
